Organism: Kalanchoe fedtschenkoi
Source: KfedtschenkoiCyc enzyme list, placed on PMN pathways by enzyme name (computationally predicted pathway/genome database)

Reaction steps:
1. UDP-α-D-glucose + H2O + 2 NAD+ => UDP-α-D-glucuronate + 2 NADH + 3 H+ (EC 1.1.1.22)
   enzyme: UDP-glucose 6-dehydrogenase, encoded by Kaladp0018s0018, Kaladp0043s0173, Kaladp0011s1071, Kaladp0024s0140, Kaladp0061s0164
2. UDP-α-D-glucuronate + H+ => UDP-α-D-xylose + CO2 (EC 4.1.1.35)
   enzyme: UDP-xylose synthase, encoded by Kaladp0101s0059, Kaladp0008s0474, Kaladp0030s0083, Kaladp0011s0002, Kaladp0011s0541, Kaladp0041s0051, Kaladp0100s0058, Kaladp0095s0516, Kaladp0057s0104, Kaladp0091s0106, Kaladp0067s0271, Kaladp0045s0286, Kaladp0058s0607

Genes (18): Kaladp0018s0018, Kaladp0043s0173, Kaladp0011s1071, Kaladp0024s0140, Kaladp0061s0164, Kaladp0101s0059, Kaladp0008s0474, Kaladp0030s0083, Kaladp0011s0002, Kaladp0011s0541, Kaladp0041s0051, Kaladp0100s0058, Kaladp0095s0516, Kaladp0057s0104, Kaladp0091s0106, Kaladp0067s0271, Kaladp0045s0286, Kaladp0058s0607

This is the pathway UDP-α-D-xylose biosynthesis

Identifier: PWY-4821
Synonyms: UDP-xylose biosynthesis; UDP-D-xylose biosynthesis
Pathway class: UDP-sugar Biosynthesis
Part of: UDP-sugars interconversion
Sub-pathways: UDP-α-D-glucuronate biosynthesis (from UDP-glucose)
Linked pathways: UDP-α-D-glucose -> UDP-α-D-glucose biosynthesis I
Evidence in the reference record: computational

Summary (from the reference record of this pathway):
General Information: UDP-xylose (UDP-Xyl) is a nucleotide sugar involved in the synthesis of diverse plant cell wall hemicellulose (xyloglucan, xylan) and minor plant metabolites. Moreover, UDP-Xyl is required for the synthesis of glycoproteins, animal proteoglycans and fungal polysaccharides (for review see [PMID 12481102]). This Pathway in Plants: In plants, the biosynthesis of UDP-Xyl occurs both in the cytosol and in membrane-bound compartments. The major biosynthesis route occurs through the conversion of UDP-glucose (UDP-Glc). This conversion involves two enzymatic steps: the oxidation of UDP-Glc to UDP-glucuronate (UDP-GlcA) by a UDP-Glc dehydrogenase and the subsequent decarboxylation to UDP-Xyl by a UDP-GlcA decarboxylase. Regulation of these enzymes is important in understanding the partitioning of carbon into hemicellulose away from starch, sucrose and cellulose, which are irreversible processes. Biochemical evidence suggests that the timing of expression of UDP-Glc dehydrogenase and to some extent that of UDP-GlcA decarboxylase may control the flux of carbon into hemicellulose in vascular differentiating tissues. Key Notes on the Enzymes: In plants, two different types of UDP-Glc dehydrogenases have been identified so far: the first type, exemplified by the UDP-Glc dehydrogenase isolated from soybean nodules [PMID 8938413], has a unique catalytic activity towards UDP-Glc (EC 1.1.1.22); the second type exemplified by the mammalian-like tobacco dehydrogenase [PMID 15821883] has dual dehydrogenase activities towards UDP-Glc (EC 1.1.1.22) and ethanol (EC 1.1.1.1). Similarly, biochemical analysis of UDP-glucuronate decarboxylases suggests that this enzyme may come in different forms [PMID 15821883].
